A KEGG organism pathway
Organism: Candidatus Pelagibacter giovannonii (Prokaryotes > Bacteria > Alphaproteobacteria > Pelagibacter)
The steps and any description are KEGG's general ones. This genome's genes are matched to them by orthology.

## Genes
E5R92_02865: hypothetical protein [K12340]
secD (E5R92_01120): protein translocase subunit SecD [K12257]
secF (E5R92_01115): protein translocase subunit SecF [K03074]
secE (E5R92_00390): preprotein translocase subunit SecE [K03073]
secG (E5R92_01350): preprotein translocase subunit SecG [K03075]
secY (E5R92_00545): preprotein translocase subunit SecY [K03076]
yajC (E5R92_01125): preprotein translocase subunit YajC [K03210]
yidC (E5R92_03950): membrane protein insertase YidC [K03217]
secA (E5R92_03615): preprotein translocase subunit SecA [K03070; EC 7.4.2.8]
ftsY (E5R92_05030): signal recognition particle-docking protein FtsY [K03110]
E5R92_04610: protein-export protein SecB [K03071]
E5R92_05040: signal recognition particle protein [K03106; EC 3.6.5.4]
tatA (E5R92_01145): twin-arginine translocase TatA/TatE family subunit [K03116]
tatB (E5R92_01140): twin-arginine translocase subunit TatB [K03117]
tatC (E5R92_01135): twin-arginine translocase subunit TatC [K03118]

The pathway described above: Bacterial secretion system - Candidatus Pelagibacter giovannonii
KEGG pathway peg03070
Class: Environmental Information Processing > Membrane transport
